UDP-N-acetyl-alpha-D-glucosamine biosynthesis in Gryllotalpicola protaetiae

Class: Nucleotide-sugar biosynthesis. Proteins placed by automatic annotation (unreviewed entries).

Sub-pathway: UDP-N-acetyl-alpha-D-glucosamine from N-acetyl-alpha-D-glucosamine 1-phosphate
Step 1 of 1: UDP-N-acetylglucosamine diphosphorylase (EC 2.7.7.23); glucosamine-1-phosphate N-acetyltransferase (EC 2.3.1.157). Genes: glmU (D7I44_03380, A0A387BNS2)
  N-acetyl-alpha-D-glucosamine 1-phosphate + UTP + H(+) = UDP-N-acetyl-alpha-D-glucosamine + diphosphate [RHEA:13509]
  alpha-D-glucosamine 1-phosphate + acetyl-CoA = N-acetyl-alpha-D-glucosamine 1-phosphate + CoA + H(+) [RHEA:13725]
